# Phytohabitans flavus NBRC 107702

Carbohydrate-active enzymes of this genome, by CAZy family (locus or protein name [GenBank protein]).
Taxonomy ID: 1076124
Lineage: cellular organisms; Bacteria; Bacillati; Actinomycetota; Actinomycetes; Micromonosporales; Micromonosporaceae; Phytohabitans
Glycoside Hydrolases (GH) in 173 proteins; GlycosylTransferases (GT) in 102 proteins; Polysaccharide Lyases (PL) in 15 proteins; Carbohydrate Esterases (CE) in 16 proteins; Auxiliary Activitys (AA) in 9 proteins; Carbohydrate-Binding Modules (CBM) in 155 proteins

GH1
  Pflav_089680 [BCB82558.1]
  Pflav_040090 [BCB77599.1]
  Pflav_054510 (fragment) [BCB79041.1]
  Pflav_065890 [BCB80179.1]
  Pflav_054520 (fragment) [BCB79042.1]
  Pflav_034830 [BCB77073.1]
  Pflav_048140 [BCB78404.1]
GH2
  Pflav_085050 [BCB82095.1]
  Pflav_001290 [BCB73719.1]
  Pflav_040150 (LacZ) [BCB77605.1]
  Pflav_045580 [BCB78148.1]
GH2+CBM42
  Pflav_025430 [BCB76133.1]
GH3
  Pflav_084490 [BCB82039.1]
  Pflav_054880 [BCB79078.1]
  Pflav_057690 [BCB79359.1]
  Pflav_013630 (fragment) [BCB74953.1]
  Pflav_013530 [BCB74943.1]
  Pflav_018880 [BCB75478.1]
  Pflav_005850 [BCB74175.1]
  Pflav_061040 [BCB79694.1]
GH3+CBM2
  Pflav_039020 [BCB77492.1]
GH3+CBM6
  Pflav_004020 [BCB73992.1]
  Pflav_019630 [BCB75553.1]
GH4
  Pflav_023230 [BCB75913.1]
  Pflav_034710 (fragment) [BCB77061.1]
GH5
  Pflav_029000 (fragment) [BCB76490.1]
  Pflav_028990 (fragment) [BCB76489.1]
  Pflav_059690 [BCB79559.1]
GH5+CBM2
  Pflav_088110 [BCB82401.1]
  Pflav_035650 [BCB77155.1]
  Pflav_022780 [BCB75868.1]
GH6
  Pflav_082630 (fragment) [BCB81853.1]
GH6+CBM2
  Pflav_050510 [BCB78641.1]
GH9
  Pflav_048270 [BCB78417.1]
GH9+CBM3+CBM2
  Pflav_089740 [BCB82564.1]
GH10
  Pflav_018980 (Xyna_1) [BCB75488.1]
GH10+CBM2
  Pflav_039810 (Xyna_2) [BCB77571.1]
GH11+CBM2
  Pflav_085250 [BCB82115.1]
GH12+CBM2
  Pflav_060870 [BCB79677.1]
GH13
  Pflav_071900 (MalZ) [BCB80780.1]
  Pflav_082960 [BCB81886.1]
  Pflav_082490 [BCB81839.1]
  Pflav_051110 (TreY) [BCB78701.1]
  Pflav_030440 [BCB76634.1]
  Pflav_055230 (fragment) [BCB79113.1]
GH13+CBM20+CBM20
  Pflav_024110 [BCB76001.1]
GH13+CBM41
  Pflav_048320 [BCB78422.1]
GH15
  Pflav_083730 [BCB81963.1]
  Pflav_022100 (fragment) [BCB75800.1]
  Pflav_022110 (fragment) [BCB75801.1]
  Pflav_013550 [BCB74945.1]
GH16
  Pflav_081700 [BCB81760.1]
GH16+CBM13
  Pflav_080400 [BCB81630.1]
GH18
  Pflav_052870 (fragment) [BCB78877.1]
  Pflav_037930 [BCB77383.1]
  Pflav_011640 (fragment) [BCB74754.1]
  Pflav_039340 [BCB77524.1]
GH18+CBM13
  Pflav_024840 [BCB76074.1]
GH20
  Pflav_003390 (fragment) [BCB73929.1]
  Pflav_003370 (fragment) [BCB73927.1]
  Pflav_003380 (fragment) [BCB73928.1]
GH20+CBM16
  Pflav_072380 [BCB80828.1]
GH23+GH19
  Pflav_014220 [BCB75012.1]
GH25
  Pflav_063510 [BCB79941.1]
  Pflav_018600 (fragment) [BCB75450.1]
GH25+CBM92+CBM92
  Pflav_018610 (fragment) [BCB75451.1]
GH26
  Pflav_083960 [BCB81986.1]
  Pflav_027860 [BCB76376.1]
GH29
  Pflav_018170 [BCB75407.1]
GH30
  Pflav_042500 [BCB77840.1]
GH30+CBM13
  Pflav_002310 (SrfJ) [BCB73821.1]
GH31
  Pflav_004080 [BCB73998.1]
  Pflav_019580 [BCB75548.1]
GH36
  Pflav_079160 [BCB81506.1]
  Pflav_034320 (GalA) [BCB77022.1]
GH38
  Pflav_023220 [BCB75912.1]
GH39
  Pflav_051650 (Xynb2) [BCB78755.1]
GH39+CBM35
  Pflav_014990 [BCB75089.1]
GH42
  Pflav_072580 [BCB80848.1]
  Pflav_004100 (fragment) [BCB74000.1]
  Pflav_061090 [BCB79699.1]
  Pflav_004090 (fragment) [BCB73999.1]
  Pflav_028850 (fragment) [BCB76475.1]
GH43
  Pflav_087840 [BCB82374.1]
  Pflav_042460 (fragment) [BCB77836.1]
  Pflav_042620 [BCB77852.1]
  Pflav_024150 (AbnA) [BCB76005.1]
GH43+CBM42
  Pflav_087860 [BCB82376.1]
  Pflav_042450 [BCB77835.1]
GH43+CBM91
  Pflav_018970 [BCB75487.1]
GH51
  Pflav_041130 [BCB77703.1]
GH51+CBM2
  Pflav_001830 [BCB73773.1]
GH53
  Pflav_086710 (fragment) [BCB82261.1]
GH55
  Pflav_072420 [BCB80832.1]
GH63
  Pflav_006010 [BCB74191.1]
GH65
  Pflav_075720 (fragment) [BCB81162.1]
GH67
  Pflav_061100 (AguA) [BCB79700.1]
GH74+CBM2
  Pflav_073320 [BCB80922.1]
GH76
  Pflav_058550 [BCB79445.1]
GH81
  Pflav_020360 [BCB75626.1]
GH87
  Pflav_072320 [BCB80822.1]
  Pflav_072440 [BCB80834.1]
GH87+CBM32+CBM32
  Pflav_072260 [BCB80816.1]
GH88
  Pflav_069530 [BCB80543.1]
GH92
  Pflav_042480 (fragment) [BCB77838.1]
GH95
  Pflav_025050 [BCB76095.1]
  Pflav_020090 [BCB75599.1]
GH99+CBM32+CBM32
  Pflav_039300 (fragment) [BCB77520.1]
GH120+CBM32
  Pflav_045510 [BCB78141.1]
GH121
  Pflav_042630 [BCB77853.1]
  Pflav_024810 (fragment) [BCB76071.1]
  Pflav_024820 (fragment) [BCB76072.1]
GH127
  Pflav_022250 [BCB75815.1]
  Pflav_042640 [BCB77854.1]
GH128
  Pflav_050840 [BCB78674.1]
GH133
  Pflav_048640 [BCB78454.1]
GH140
  Pflav_031760 [BCB76766.1]
GH141
  Pflav_032050 [BCB76795.1]
  Pflav_012450 (fragment) [BCB74835.1]
GH146
  Pflav_059940 [BCB79584.1]
  Pflav_022260 [BCB75816.1]
GH146+GH146
  Pflav_000980 [BCB73688.1]
GH154
  Pflav_020240 [BCB75614.1]
GH176
  Pflav_087330 [BCB82323.1]
GH184
  Pflav_067590 [BCB80349.1]
  Pflav_051260 [BCB78716.1]
  Pflav_022500 [BCB75840.1]
  Pflav_034600 [BCB77050.1]
  Pflav_026200 [BCB76210.1]
  Pflav_001330 [BCB73723.1]
  Pflav_057780 [BCB79368.1]
GH193
  Pflav_051640 [BCB78754.1]
GH195+CBM32+CBM32
  Pflav_025250 [BCB76115.1]
GH195+CBM92
  Pflav_059580 [BCB79548.1]
GHnc
  Pflav_025860 [BCB76176.1]
  Pflav_013940 [BCB74984.1]
  Pflav_048620 (fragment) [BCB78452.1]
  Pflav_065410 [BCB80131.1]
  Pflav_034950 [BCB77085.1]
  Pflav_028090 [BCB76399.1]
  Pflav_048610 (fragment) [BCB78451.1]
  Pflav_005350 [BCB74125.1]
  Pflav_048600 (fragment) [BCB78450.1]
GHnc+CBM13
  Pflav_014000 [BCB74990.1]
GHnc+CBM5
  Pflav_081030 [BCB81693.1]
GT1
  Pflav_013540 [BCB74944.1]
  Pflav_001930 (fragment) [BCB73783.1]
  Pflav_020440 [BCB75634.1]
  Pflav_051700 (IroB) [BCB78760.1]
  Pflav_010810 [BCB74671.1]
  Pflav_010900 (fragment) [BCB74680.1]
  Pflav_007620 (fragment) [BCB74352.1]
  Pflav_010890 (fragment) [BCB74679.1]
  Pflav_044260 [BCB78016.1]
  Pflav_001940 (fragment) [BCB73784.1]
GT2
  Pflav_077310 [BCB81321.1]
  Pflav_080350 [BCB81625.1]
  Pflav_078480 (fragment) [BCB81438.1]
  Pflav_075640 [BCB81154.1]
  Pflav_071220 [BCB80712.1]
  Pflav_083950 [BCB81985.1]
  Pflav_084040 [BCB81994.1]
  Pflav_090320 [BCB82622.1]
  Pflav_084290 [BCB82019.1]
  Pflav_078470 (fragment) [BCB81437.1]
  Pflav_055070 [BCB79097.1]
  Pflav_017970 [BCB75387.1]
  Pflav_037180 [BCB77308.1]
  Pflav_017920 [BCB75382.1]
  Pflav_050310 [BCB78621.1]
  Pflav_050200 [BCB78610.1]
  Pflav_002330 [BCB73823.1]
  Pflav_055060 [BCB79096.1]
  Pflav_017960 [BCB75386.1]
  Pflav_007300 [BCB74320.1]
  Pflav_035310 (fragment) [BCB77121.1]
  Pflav_027320 [BCB76322.1]
  Pflav_037270 [BCB77317.1]
  Pflav_017990 [BCB75389.1]
  Pflav_027850 [BCB76375.1]
  Pflav_055100 [BCB79100.1]
  Pflav_054780 [BCB79068.1]
  Pflav_043400 [BCB77930.1]
GT4
  Pflav_084030 [BCB81993.1]
  Pflav_085850 (fragment) [BCB82175.1]
  Pflav_084020 [BCB81992.1]
  Pflav_084080 [BCB81998.1]
  Pflav_037210 (fragment) [BCB77311.1]
  Pflav_053170 [BCB78907.1]
  Pflav_055090 [BCB79099.1]
  Pflav_006090 [BCB74199.1]
  Pflav_048650 (fragment) [BCB78455.1]
  Pflav_023390 [BCB75929.1]
  Pflav_060670 [BCB79657.1]
  Pflav_065820 (MshA) [BCB80172.1]
  Pflav_050270 (fragment) [BCB78617.1]
  Pflav_037250 (fragment) [BCB77315.1]
  Pflav_042490 [BCB77839.1]
  Pflav_050290 [BCB78619.1]
  Pflav_060660 [BCB79656.1]
  Pflav_026280 [BCB76218.1]
  Pflav_034990 (fragment) [BCB77089.1]
  Pflav_062130 [BCB79803.1]
  Pflav_016310 [BCB75221.1]
  Pflav_025940 [BCB76184.1]
  Pflav_008400 [BCB74430.1]
  Pflav_037310 [BCB77321.1]
  Pflav_025830 [BCB76173.1]
  Pflav_050280 (fragment) [BCB78618.1]
  Pflav_035040 [BCB77094.1]
  Pflav_037260 (fragment) [BCB77316.1]
  Pflav_040290 [BCB77619.1]
  Pflav_036750 (fragment) [BCB77265.1]
  Pflav_043290 [BCB77919.1]
  Pflav_025310 [BCB76121.1]
GT9
  Pflav_050230 (fragment) [BCB78613.1]
  Pflav_026390 [BCB76229.1]
  Pflav_050300 (fragment) [BCB78620.1]
GT20
  Pflav_083760 (Otsa_2) [BCB81966.1]
  Pflav_030400 [BCB76630.1]
  Pflav_053020 (Otsa_1) [BCB78892.1]
GT28
  Pflav_032500 (MurG) [BCB76840.1]
  Pflav_003060 (fragment) [BCB73896.1]
  Pflav_003070 (fragment) [BCB73897.1]
  Pflav_046420 [BCB78232.1]
GT39
  Pflav_064630 [BCB80053.1]
GT51
  Pflav_070240 [BCB80614.1]
  Pflav_083240 [BCB81914.1]
  Pflav_083690 [BCB81959.1]
  Pflav_068040 (Pona2) [BCB80394.1]
  Pflav_059010 [BCB79491.1]
GT55
  Pflav_085120 (fragment) [BCB82102.1]
GT81
  Pflav_036740 [BCB77264.1]
GT87
  Pflav_070480 [BCB80638.1]
  Pflav_060380 [BCB79628.1]
  Pflav_017890 [BCB75379.1]
  Pflav_054010 (fragment) [BCB78991.1]
  Pflav_006740 (fragment) [BCB74264.1]
GT119
  Pflav_003050 [BCB73895.1]
  Pflav_069490 (FtsW) [BCB80539.1]
GT121
  Pflav_025930 [BCB76183.1]
GTnc
  Pflav_084150 [BCB82005.1]
  Pflav_015680 [BCB75158.1]
  Pflav_026360 [BCB76226.1]
  Pflav_026290 [BCB76219.1]
  Pflav_012290 [BCB74819.1]
PL1
  Pflav_085350 [BCB82125.1]
  Pflav_066730 (Pel_2) [BCB80263.1]
  Pflav_035790 (PelA) [BCB77169.1]
  Pflav_002010 (fragment) [BCB73791.1]
  Pflav_048560 [BCB78446.1]
PL9
  Pflav_029720 (Pel_1) (fragment) [BCB76562.1]
PL11
  Pflav_038730 [BCB77463.1]
CE1+CBM2
  Pflav_024050 [BCB75995.1]
CE3+CBM2
  Pflav_051340 [BCB78724.1]
CE4
  Pflav_081290 [BCB81719.1]
  Pflav_084070 [BCB81997.1]
  Pflav_046410 [BCB78231.1]
  Pflav_017910 [BCB75381.1]
  Pflav_066170 [BCB80207.1]
CE4+GT2
  Pflav_032640 [BCB76854.1]
CE7
  Pflav_061020 [BCB79692.1]
  Pflav_023620 (Axea_1) [BCB75952.1]
  Pflav_029140 [BCB76504.1]
  Pflav_034250 (Axea_2) [BCB77015.1]
CE9
  Pflav_066610 (NagA) (fragment) [BCB80251.1]
CE14
  Pflav_062370 (McA) [BCB79827.1]
  Pflav_062850 (MshB) [BCB79875.1]
CE15+CBM2
  Pflav_062100 [BCB79800.1]
AA10
  Pflav_024880 [BCB76078.1]
  Pflav_059020 [BCB79492.1]
  Pflav_032030 [BCB76793.1]
AA10+CBM12
  Pflav_040880 (Cpbd_2) [BCB77678.1]
  Pflav_014250 [BCB75015.1]
AA10+CBM2
  Pflav_084660 [BCB82056.1]
  Pflav_049200 (Cpbd_3) [BCB78510.1]
  Pflav_036590 (Cpbd_1) [BCB77249.1]
AA10+CBM5
  Pflav_002340 [BCB73824.1]
CBM2
  Pflav_076760 [BCB81266.1]
  Pflav_085960 [BCB82186.1]
  Pflav_082620 [BCB81852.1]
  Pflav_052880 [BCB78878.1]
  Pflav_051310 [BCB78721.1]
  Pflav_037520 [BCB77342.1]
  Pflav_051570 [BCB78747.1]
  Pflav_047510 [BCB78341.1]
  Pflav_004470 [BCB74037.1]
  Pflav_027150 (fragment) [BCB76305.1]
  Pflav_050480 [BCB78638.1]
  Pflav_061270 [BCB79717.1]
  Pflav_037510 [BCB77341.1]
  Pflav_052210 (fragment) [BCB78811.1]
CBM2+GH12
  Pflav_020810 [BCB75671.1]
CBM2+GH18
  Pflav_081550 [BCB81745.1]
  Pflav_081730 [BCB81763.1]
  Pflav_081740 [BCB81764.1]
  Pflav_058450 [BCB79435.1]
CBM2+GH48
  Pflav_048130 [BCB78403.1]
CBM2+GH5
  Pflav_052670 [BCB78857.1]
CBM2+GH5+CBM46
  Pflav_023150 [BCB75905.1]
CBM2+PL11
  Pflav_004110 [BCB74001.1]
CBM2+PL31
  Pflav_052200 [BCB78810.1]
CBM4+CBM4+GH9+CBM2
  Pflav_051150 [BCB78705.1]
CBM4+GH9
  Pflav_076630 [BCB81253.1]
CBM5+CBM12+GH19
  Pflav_059600 [BCB79550.1]
CBM5+CBM5+CBM5
  Pflav_027220 [BCB76312.1]
CBM6
  Pflav_081710 (fragment) [BCB81761.1]
  Pflav_039290 [BCB77519.1]
  Pflav_064710 [BCB80061.1]
  Pflav_056080 [BCB79198.1]
  Pflav_017180 [BCB75308.1]
CBM6+CBM13
  Pflav_002490 [BCB73839.1]
  Pflav_002500 [BCB73840.1]
  Pflav_004380 [BCB74028.1]
CBM6+CBM32+CBM32
  Pflav_026980 [BCB76288.1]
  Pflav_041160 [BCB77706.1]
CBM6+CBM91+CBM91
  Pflav_002540 [BCB73844.1]
CBM6+CBM92
  Pflav_004360 [BCB74026.1]
CBM13
  Pflav_087850 (fragment) [BCB82375.1]
  Pflav_012090 [BCB74799.1]
  Pflav_013950 [BCB74985.1]
  Pflav_011330 [BCB74723.1]
  Pflav_042470 [BCB77837.1]
  Pflav_013690 [BCB74959.1]
  Pflav_017000 [BCB75290.1]
  Pflav_031580 [BCB76748.1]
  Pflav_026120 [BCB76202.1]
  Pflav_001280 [BCB73718.1]
  Pflav_031660 [BCB76756.1]
  Pflav_017330 [BCB75323.1]
CBM13+CBMnc
  Pflav_025450 [BCB76135.1]
CBM13+GH43
  Pflav_034080 [BCB76998.1]
CBM13+GH62
  Pflav_046290 (AbfA) [BCB78219.1]
CBM13+PL3
  Pflav_023140 [BCB75904.1]
CBM32
  Pflav_025060 [BCB76096.1]
  Pflav_025580 [BCB76148.1]
  Pflav_039310 (fragment) [BCB77521.1]
  Pflav_058510 [BCB79441.1]
  Pflav_056720 [BCB79262.1]
  Pflav_029430 [BCB76533.1]
  Pflav_014080 [BCB74998.1]
CBM32+CBM32
  Pflav_004370 [BCB74027.1]
  Pflav_017280 [BCB75318.1]
CBM32+CBM32+CBM32
  Pflav_072290 (fragment) [BCB80819.1]
CBM32+CBM32+GH16
  Pflav_058520 (fragment) [BCB79442.1]
CBM32+CBM32+GH3
  Pflav_039360 [BCB77526.1]
CBM32+CBM32+GH55
  Pflav_034890 [BCB77079.1]
CBM32+CBM32+GH64
  Pflav_058470 (fragment) [BCB79437.1]
CBM32+CBM32+GH87
  Pflav_056730 (fragment) [BCB79263.1]
CBM32+GH95+CBM32
  Pflav_045500 [BCB78140.1]
CBM35
  Pflav_090020 [BCB82592.1]
  Pflav_014120 [BCB75002.1]
  Pflav_022950 [BCB75885.1]
  Pflav_013990 (fragment) [BCB74989.1]
  Pflav_051590 [BCB78749.1]
CBM41+CBM48+GH13
  Pflav_049300 [BCB78520.1]
CBM48+GH13
  Pflav_051100 (GlgX) [BCB78700.1]
  Pflav_048660 (Glgb_2) [BCB78456.1]
  Pflav_051120 [BCB78702.1]
  Pflav_037290 [BCB77319.1]
  Pflav_037300 (Glgb_1) [BCB77320.1]
CBM50
  Pflav_071920 [BCB80782.1]
  Pflav_027950 [BCB76385.1]
CBM61+GH53
  Pflav_086700 [BCB82260.1]
CBM63
  Pflav_060520 (fragment) [BCB79642.1]
CBM66
  Pflav_002020 [BCB73792.1]
CBM66+PL1
  Pflav_085340 [BCB82124.1]
  Pflav_066700 [BCB80260.1]
  Pflav_066710 [BCB80261.1]
  Pflav_066720 [BCB80262.1]
  Pflav_042060 [BCB77796.1]
CBM92
  Pflav_004390 [BCB74029.1]
  Pflav_027210 [BCB76311.1]
CBM92+CBM92
  Pflav_073890 [BCB80979.1]
  Pflav_068090 [BCB80399.1]
CBM92+GH99
  Pflav_004350 [BCB74025.1]
CBM108
  Pflav_020500 [BCB75640.1]
CBMnc
  Pflav_089040 [BCB82494.1]
CBMnc+CBMnc
  Pflav_002060 [BCB73796.1]